One subsystem of EMBL GEMs Lentibacter algarum DSM 24677, a genome-scale metabolic model of Lentibacter algarum DSM 24677: 9 reactions and 9 genes.
The model file names no subsystems; reactions are grouped by the subsystem or pathway that their identifiers have in BiGG, VMH, KEGG or MetaCyc, so a group may be only a fragment of its pathway.

reaction | equation | compartment | EC | gene rule | PMID
4 hydroxybenzoate NADPHoxygen oxidoreductase  3 hydroxylating | 4-Hydroxybenzoate + H+ + NADPH + O2 -> H2O + NADP+ + 3,4-Dihydroxybenzoate | cytosol | 1.14.13.33 | pobA | -
Protocatechuate 3 4 dioxygenase | O2 + 3,4-Dihydroxybenzoate -> 2 H+ + Cis,cis-Butadiene-1,2,4-tricarboxylate | cytosol | 1.13.11.3 | pcaH and pcaG | -
MUCCY kt | H+ + Cis,cis-Butadiene-1,2,4-tricarboxylate -> 4-Carboxymuconolactone | cytosol | 5.5.1.2 | DSM117340_RS09275 | -
4CMLCL kt | H+ + 4-Carboxymuconolactone -> CO2 + 5-Oxo-4,5-dihydrofuran-2-acetate | cytosol | 4.1.1.44 | pcaC | -
3-oxoadipate enol-lactone hydrolase | H2O + 5-Oxo-4,5-dihydrofuran-2-acetate -> H+ + 3-Oxoadipate | cytosol | 3.1.1.24 | pcaD or WP_089892942.1 | -
3-oxoadipate CoA-transferase | Succinyl-CoA + 3-Oxoadipate -> 3-Oxoadipyl-CoA + Succinate | cytosol | 2.8.3.6 | - | -
Benzoate 1,2-dioxygenase | H+ + NADH + O2 + Benzoate -> NAD+ + Cis-1,2-Dihydroxycyclohexa-3,5-diene-1-carboxylate | cytosol | 1.14.12.10 | - | -
1,2-dihydrodihydroxybenzoate dehydrogenase | NAD+ + Cis-1,2-Dihydroxycyclohexa-3,5-diene-1-carboxylate -> CO2 + NADH + Catechol | cytosol | 1.3.1.25 | - | -
Vanillateoxygen oxidoreductase  demethylating | H+ + NADH + O2 + Vanillate -> Formaldehyde + H2O + NAD+ + 3,4-Dihydroxybenzoate | cytosol | 1.14.13.82 | WP_089888688.1 and DSM117340_RS15390 | -

Genes: pcaC, pobA, DSM117340_RS09275, pcaD, WP_089892942.1, pcaH, pcaG, WP_089888688.1, DSM117340_RS15390

Subsystem: Aromatic Compounds Degradation, B Ketoadipate pathway